Coenzyme metabolism > iron-sulfur cluster assembly machinery > mitochondrial ISC system > export machinery
Spirodela polyrhiza, MapMan bin assignment (MapMan store resource 545)

Identifier: 7.11.2.3
Parent bin: Coenzyme metabolism > iron-sulfur cluster assembly machinery > mitochondrial ISC system
Child terms with annotated genes: Coenzyme metabolism > iron-sulfur cluster assembly machinery > mitochondrial ISC system > export machinery > transport protein (ATM) (1); Coenzyme metabolism > iron-sulfur cluster assembly machinery > mitochondrial ISC system > export machinery > sulfhydryl oxidase (ERV1) (1)

Coenzyme metabolism > iron-sulfur cluster assembly machinery > mitochondrial ISC system > export machinery > transport protein (ATM) (1):
- spipo29g0011400

Coenzyme metabolism > iron-sulfur cluster assembly machinery > mitochondrial ISC system > export machinery > sulfhydryl oxidase (ERV1) (1):
spipo24g0007100
